Terpenoid backbone biosynthesis in Kocuria marina
Subsystem of 223184.29 (emmamglass/ProbioticsAndWomensHealth), a genome-scale metabolic model of Kocuria marina. It holds 15 reactions and 13 genes.
The model file names no subsystems; reactions are grouped by the subsystem or pathway that their identifiers have in BiGG, VMH, KEGG or MetaCyc, so a group may be only a fragment of its pathway.
Identifiers like kod:HBK84_09170 are KEGG genes, often of other species, which seem to stand in for this genome's matching genes.

reaction | equation | compartment | EC | gene rule | PMID
Cdp-Me Kinase | 4--cytidine5-diphospho-2-C-methyl-D-erythritol + ATP <=> ADP + 2-phospho-4--cytidine5-diphospho-2-C-methyl-D-erythritol + H+ | cytosol | 2.7.1.148 | kod:HBK84_09170 | -
2-C-methyl-D-erythritol 2,4-cyclodiphosphate synthase | 2-C-methyl-D-erythritol2-4-cyclodiphosphate + CMP => 2-phospho-4--cytidine5-diphospho-2-C-methyl-D-erythritol | cytosol | 4.6.1.12 | kii:KocCE7_10035 | -
1-Deoxy-D-xylulose-5-phosphate isomeroreductase | 2-C-methyl-D-erythritol4-phosphate + NADP <=> 1-deoxy-D-xylulose5-phosphate + NADPH + H+ | cytosol | 1.1.1.267 | kii:KocCE7_08760 | -
(E)-4-hydroxy-3-methylbut-2-en-1-yl-diphosphate:oxidized ferredoxin | 2 H+ + 2-C-methyl-D-erythritol2-4-cyclodiphosphate + 2 Reducedferredoxin <=> H2O + 1-Hydroxy-2-methyl-2-butenyl 4-diphosphate + 2 Oxidizedferredoxin | cytosol | 1.17.7.1 | kii:KocCE7_08740 | -
(E)-4-hydroxy-3-methylbut-2-en-1-yl diphosphate reductase | 1-Hydroxy-2-methyl-2-butenyl 4-diphosphate + NADH + H+ => H2O + NAD + DMAPP | cytosol | 1.17.1.2 | kod:HBK84_03865 or mtho:MOTHE_c13140 | -
Isopentenylpyrophosphate Isomerase | Isopentenyldiphosphate <=> DMAPP | cytosol | 5.3.3.2 | kod:HBK84_01635 | -
(2E,6E)-farnesyl diphosphate synthetase | Isopentenyldiphosphate + DMAPP => PPi + H+ + Geranyldiphosphate | cytosol | 2.5.1.1 | kii:KocCE7_11315 or kfv:AS188_05110 or kod:HBK84_07900 | -
(2E,6E)-farnesyl diphosphate synthase | Geranyldiphosphate + Isopentenyldiphosphate => Farnesyldiphosphate + PPi + H+ | cytosol | 2.5.1.10 | kii:KocCE7_11315 or kfv:AS188_05110 or kod:HBK84_07900 | -
Trans,Trans-Farnesyl-Diphosphate:Isopentenyl-Diphosphate Farnesyltranstransferase | Isopentenyldiphosphate + Farnesyldiphosphate => PPi + H+ + Geranylgeranyl diphosphate | cytosol | 2.5.1.29 | kii:KocCE7_11315 or kfv:AS188_05110 or kod:HBK84_07900 | -
Heppp Synthase | 4 Isopentenyldiphosphate + Farnesyldiphosphate => all-trans-Heptaprenyl diphosphate + 4 PPi + 4 H+ | cytosol | 2.5.1.30 | kii:KocCE7_02765 | -
Z-farnesyl diphosphate synthase | Isopentenyldiphosphate + Geranyldiphosphate => (2Z,6E)-Farnesyl diphosphate + PPi + H+ | cytosol | 2.5.1.68 | kii:KocCE7_09420 | -
(E)-4-hydroxy-3-methylbut-2-en-1-yl diphosphate reductase | NADPH + H+ + 1-Hydroxy-2-methyl-2-butenyl 4-diphosphate => H2O + NADP + Isopentenyldiphosphate | cytosol | 1.17.1.2 | kod:HBK84_03865 or mtho:MOTHE_c13140 | -
Di-Trans,Poly-Cis-Decaprenyl-Diphosphate:Isopentenyl-Diphosphate | trans,trans,cis-Geranylgeranyl diphosphate + 7 Isopentenyldiphosphate => 7 PPi + 7 H+ + Bactoprenyl diphosphate | cytosol | 2.5.1.31 | kod:HBK84_06820 | -
Isopentenyl Phosphate Kinase | ATP + H+ + Isopentenyl phosphate <=> ADP + Isopentenyldiphosphate | cytosol | 2.7.4.-, 2.7.4.26 | - | -
(R)-Mevalonate:NADP+ oxidoreductase (CoA acylating) | Mevalonic acid + 2 NADP + CoA <=> 2 NADPH + 2 H+ + HMG-CoA | cytosol | 1.1.1.34 | - | -